A KEGG organism pathway
Organism: Nitrosomonas europaea (Prokaryotes > Bacteria > Betaproteobacteria > Nitrosomonas)
Derived from the reference map by orthology, which does not show that the pathway is active here.

[Reactions]
  Palmitoyl-CoA => Hexadecanoic acid. Palmitoyl-CoA + H2O <=> CoA + Hexadecanoic acid (R01274, EC 3.1.2.2, 3.1.2.-). Catalysed by acyl-CoA thioesterase I: NE1455.
  Stearoyl-CoA => Oleoyl-CoA. Stearoyl-CoA + 2 Ferrocytochrome b5 + Oxygen + 2 H+ <=> Oleoyl-CoA + 2 Ferricytochrome b5 + 2 H2O (R02222, EC 1.14.19.1). Catalysed by stearoyl-CoA desaturase (Delta-9 desaturase): NE1467.
  Palmitoyl-CoA => Palmitoleoyl-CoA. Palmitoyl-CoA + 2 Ferrocytochrome b5 + Oxygen + 2 H+ <=> Palmitoleoyl-CoA + 2 Ferricytochrome b5 + 2 H2O (R12173, EC 1.14.19.1). Catalysed by stearoyl-CoA desaturase (Delta-9 desaturase): NE1467.

The pathway described above: Biosynthesis of unsaturated fatty acids - Nitrosomonas europaea
KEGG pathway neu01040
Class: Metabolism > Lipid metabolism
